Organism: Echinochloa crus-galli

Inferred computationally, by protein orthology, from the curated rice pathway; names of forms and residue numbers follow that pathway's proteins.

Steps (the source gives no order):

(1) Vesicular trafficking of PT2
Homologues of PT2 [endoplasmic reticulum lumen] → Homologues of PT2 [plasma membrane]
Where:
  Homologues of PT2 = any of scaffold293.158, scaffold104.225

(2) Vesicular trafficking of PT8
Homologues of PT8 [endoplasmic reticulum lumen] → Homologues of PT8 [plasma membrane]
Activators (+): Homologues of PHF1 [endoplasmic reticulum membrane]
Where:
  Homologues of PT8 = any of scaffold278.28, scaffold57.187, scaffold112.7
  Homologues of PHF1 = any of scaffold66.324, scaffold101.183, scaffold28.421

Participating genes (8): scaffold101.183, scaffold104.225, scaffold112.7, scaffold278.28, scaffold28.421, scaffold293.158, scaffold57.187, scaffold66.324

These steps make up the pathway: Response to phosphate deficiency
Plant Reactome R-ECG-9031225; GO: phosphate ion homeostasis (GO:0055062)

Part of: Responses to stimuli: abiotic stimuli and stresses